Pyrimidine metabolism - Aeropyrum pernix
KEGG pathway ape00240
Organism: Aeropyrum pernix (Prokaryotes > Archaea > Thermoproteota > Aeropyrum)
The steps and any description are KEGG's general ones. This genome's genes are matched to them by orthology.
Class: Metabolism > Nucleotide metabolism

Pyrimidine ribonucleotide biosynthesis, UMP => UDP/UTP,CDP/CTP (module M00052, complete in this genome):
Step 1: UMP <=> UDP. ATP + UMP <=> ADP + UDP (R00158, EC 2.7.4.22). Catalysed by uridylate kinase: pyrH (APE_0401.1).
Step 2: UDP <=> UTP. ATP + UDP <=> ADP + UTP (R00156, EC 2.7.4.6). Catalysed by nucleoside-diphosphate kinase: ndk (APE_2377).
Step 3: UTP => CTP. ATP + UTP + Ammonia <=> ADP + Orthophosphate + CTP (R00571, EC 6.3.4.2). Catalysed by CTP synthase: pyrG (APE_1604). Alternatively: ATP + UTP + L-Glutamine + H2O <=> ADP + Orthophosphate + CTP + L-Glutamate (R00573, EC 6.3.4.2). Catalysed by CTP synthase: pyrG.
Step 4: CTP <=> CDP. ATP + CDP <=> ADP + CTP (R00570, EC 2.7.4.6). Catalysed by nucleoside-diphosphate kinase: ndk.

Pyrimidine deoxyribonucleotide biosynthesis, UDP => dTTP (module M00938, partly present):
Step 1: UDP => dUDP. dUDP + Thioredoxin disulfide + H2O <=> Thioredoxin + UDP (R02018, EC 1.17.4.1). Catalysed by ribonucleoside-diphosphate reductase alpha chain: APE_2062.1.
Step 2: dUDP <=> dUTP. ATP + dUDP <=> ADP + dUTP (R02331, EC 2.7.4.6). Catalysed by nucleoside-diphosphate kinase: ndk.
Step 3: dUTP => dUMP. dUTP + H2O <=> dUMP + Diphosphate (R02100, EC 3.6.1.23). Catalysed by dUTP diphosphatase: dut (APE_0069.1).
Step 4: dUMP => dTMP. 5,10-Methylenetetrahydrofolate + dUMP + NADPH + H+ <=> Tetrahydrofolate + dTMP + NADP+ (R06613, EC 2.1.1.148). Catalysed by thymidylate synthase (FAD): thyX (APE_2064.1).
Step 5: dTMP => dTDP. ATP + dTMP <=> ADP + dTDP (R02094, EC 2.7.4.9). Catalysed by dTMP kinase: tmk (APE_2090).
Step 6: dTDP <=> dTTP. ATP + dTDP <=> ADP + dTTP (R02093, EC 2.7.4.6). Catalysed by nucleoside-diphosphate kinase: ndk.

De novo pyrimidine biosynthesis, glutamine (+ PRPP) => UMP (module M00051, partly present):
Step 1: L-Glutamine => Carbamoyl phosphate. Reaction R00575. No gene is listed for this step.
Step 2: Carbamoyl phosphate => N-Carbamoyl-L-aspartate. Carbamoyl phosphate + L-Aspartate <=> Orthophosphate + N-Carbamoyl-L-aspartate (R01397, EC 2.1.3.2). Catalysed by aspartate carbamoyltransferase catalytic subunit: pyrB (APE_1663.1); aspartate carbamoyltransferase regulatory subunit: pyrI (APE_1662.1).
Step 3: N-Carbamoyl-L-aspartate <=> (S)-Dihydroorotate. (S)-Dihydroorotate + H2O <=> N-Carbamoyl-L-aspartate (R01993, EC 3.5.2.3). Catalysed by dihydroorotase: pyrC (APE_0261.1).
Step 4: (S)-Dihydroorotate <=> Orotate. (S)-Dihydroorotate + NAD+ <=> Orotate + H+ + NADH (R01869, EC 1.3.1.14). Catalysed by dihydroorotate dehydrogenase (NAD+) catalytic subunit: pyrD (APE_0260.1).
Step 5: Orotate + 5-Phospho-alpha-D-ribose 1-diphosphate <=> Orotidine 5'-phosphate. Orotidine 5'-phosphate + Diphosphate <=> Orotate + 5-Phospho-alpha-D-ribose 1-diphosphate (R01870, EC 2.4.2.10). Catalysed by orotate phosphoribosyltransferase: pyrE (APE_2349.1).
Step 6: Orotidine 5'-phosphate => UMP. Orotidine 5'-phosphate <=> UMP + CO2 (R00965, EC 4.1.1.23). Catalysed by orotidine-5'-phosphate decarboxylase: pyrF (APE_2348).

Deoxyribonucleotide biosynthesis, ADP/GDP/CDP/UDP => dATP/dGTP/dCTP/dUTP (module M00053, partly present):
Step 1: ADP => dADP. dADP + Thioredoxin disulfide + H2O <=> Thioredoxin + ADP (R02017, EC 1.17.4.1). Catalysed by ribonucleoside-diphosphate reductase alpha chain: APE_2062.1.
Step 2: dADP => dATP. ATP + dADP <=> ADP + dATP (R01137, EC 2.7.4.6). Catalysed by nucleoside-diphosphate kinase: ndk.
Step 3: New starting compound: GDP => dGDP. dGDP + Thioredoxin disulfide + H2O <=> GDP + Thioredoxin (R02019, EC 1.17.4.1). Catalysed by ribonucleoside-diphosphate reductase alpha chain: APE_2062.1.
Step 4: dGDP => dGTP. ATP + dGDP <=> ADP + dGTP (R01857, EC 2.7.4.6). Catalysed by nucleoside-diphosphate kinase: ndk.
Step 5: New starting compound: CDP => dCDP. dCDP + Thioredoxin disulfide + H2O <=> Thioredoxin + CDP (R02024, EC 1.17.4.1). Catalysed by ribonucleoside-diphosphate reductase alpha chain: APE_2062.1.
Step 6: dCDP <=> dCTP. ATP + dCDP <=> ADP + dCTP (R02326, EC 2.7.4.6). Catalysed by nucleoside-diphosphate kinase: ndk.
Step 7: New starting compound: UDP => dUDP. Reaction R02018 (APE_2062.1), as in step 1 of module M00938.
Step 8: dUDP <=> dUTP. Reaction R02331 (ndk), as in step 2 of module M00938.

Further reactions:
  Uracil => UMP. UMP + Diphosphate <=> Uracil + 5-Phospho-alpha-D-ribose 1-diphosphate (R00966, EC 2.4.2.9). Catalysed by uracil phosphoribosyltransferase: upp (APE_0545.1).
  UMP => Uridine. UMP + H2O <=> Uridine + Orthophosphate (R00963, EC 3.1.3.5). Catalysed by 5'/3'-nucleotidase: surE (APE_0801.1).
  Uridine <=> Uracil. Uridine + Orthophosphate <=> Uracil + alpha-D-Ribose 1-phosphate (R01876, EC 2.4.2.3). Catalysed by uridine phosphorylase: udp (APE_2105.1).
  dUMP => dUDP. ATP + dUMP <=> ADP + dUDP (R02098, EC 2.7.4.9). Catalysed by dTMP kinase: tmk.
  dUMP => Deoxyuridine. dUMP + H2O <=> Deoxyuridine + Orthophosphate (R02102, EC 3.1.3.5). Catalysed by 5'/3'-nucleotidase: surE.
  Deoxyuridine <=> Uracil. Deoxyuridine + Orthophosphate <=> Uracil + 2-Deoxy-D-ribose 1-phosphate (R02484, EC 2.4.2.3). Catalysed by uridine phosphorylase: udp.
  dTMP => Thymidine. dTMP + H2O <=> Thymidine + Orthophosphate (R01569, EC 3.1.3.5). Catalysed by 5'/3'-nucleotidase: surE.
  CMP => Cytidine. CMP + H2O <=> Cytidine + Orthophosphate (R00511, EC 3.1.3.5). Catalysed by 5'/3'-nucleotidase: surE.
  CMP <=> CDP. ATP + CMP <=> ADP + CDP (R00512, EC 2.7.4.25). Catalysed by CMP/dCMP kinase: cmk (APE_0978.1).
  dCMP => Deoxycytidine. dCMP + H2O <=> Deoxycytidine + Orthophosphate (R01664, EC 3.1.3.5). Catalysed by 5'/3'-nucleotidase: surE.
  dCMP <=> dCDP. ATP + dCMP <=> ADP + dCDP (R01665, EC 2.7.4.25). Catalysed by CMP/dCMP kinase: cmk.
  2'-Deoxy-5-hydroxymethylcytidine-5'-diphosphate => 2'-Deoxy-5-hydroxymethylcytidine-5'-triphosphate. 2'-Deoxy-5-hydroxymethylcytidine-5'-diphosphate + ATP <=> 2'-Deoxy-5-hydroxymethylcytidine-5'-triphosphate + ADP (R00139, EC 2.7.4.6). Catalysed by nucleoside-diphosphate kinase: ndk.
  Deoxycytidine => Deoxyuridine. Deoxycytidine + H2O <=> Deoxyuridine + Ammonia (R02485, EC 3.5.4.5). Catalysed by cytidine deaminase: cdd (APE_1038.1).
  dCTP => dUTP. dCTP + H2O <=> dUTP + Ammonia (R02325, EC 3.5.4.13). Catalysed by dCTP deaminase: dut (APE_0333.1).
  Cytidine => Uridine. Cytidine + H2O <=> Uridine + Ammonia (R01878, EC 3.5.4.5). Catalysed by cytidine deaminase: cdd.
  3'-UMP => Uridine. 3'-UMP + H2O <=> Uridine + Orthophosphate (R01877, EC 3.1.3.6). Catalysed by 5'/3'-nucleotidase: surE.
  3'-CMP => Cytidine. 3'-CMP + H2O <=> Cytidine + Orthophosphate (R02370, EC 3.1.3.6). Catalysed by 5'/3'-nucleotidase: surE.

Modules complete in this genome:
  Pyrimidine ribonucleotide biosynthesis, UMP => UDP/UTP,CDP/CTP (M00052)
